Organism: Paraburkholderia eburnea. Proteins placed by automatic annotation (unreviewed entries).

Member: anhydro-N-acetylmuramic acid kinase (EC 2.7.1.170). Genes: anmK (B0G62_101505, A0A2S4MNE0)
  1,6-anhydro-N-acetyl-beta-muramate + ATP + H2O = N-acetyl-D-muramate 6-phosphate + ADP + H(+) [RHEA:24952]
Member: UDP-N-acetylmuramate L-alanyl-gamma-D-glutamyl-meso-2,6-diaminoheptanedioate ligase (EC 6.3.2.45). Genes: mpl (B0G62_12365, A0A2S4LVY4)
  UDP-N-acetyl-alpha-D-muramate + L-alanyl-gamma-D-glutamyl-meso-2,6-diaminopimelate + ATP = UDP-N-acetyl-alpha-D-muramoyl-L-alanyl-gamma-D-glutamyl-meso-2,6-diaminopimelate + ADP + phosphate + H(+) [RHEA:29563]
Other members. Genes: nagZ (B0G62_11225, A0A2S4M2V3)

Pathway: peptidoglycan recycling (cell wall biogenesis) in Paraburkholderia eburnea.
